Ligand: CDH1
Organism: Equus caballus

Receptors in cell-cell communication lists:
CDH1: listed by ConnectomeDB2025; inferred from the human pair; PMID 17392517
FGFR1: listed by ConnectomeDB2025; inferred from the human pair; PMID 26420260
ITGA2: listed by ConnectomeDB2025; inferred from the human pair; PMID 12392763
ITGAE: listed by ConnectomeDB2025; inferred from the human pair; PMID 12434297, 7969453, 9233649, 9425167
ITGB1: listed by ConnectomeDB2025; inferred from the human pair; PMID 12392763
ITGB7: listed by ConnectomeDB2025; inferred from the human pair; PMID 9425167
KLRG1: listed by ConnectomeDB2025; inferred from the human pair; PMID 16461340, 19604491